One subsystem of EMBL GEMs Lentisphaera araneosa HTCC2155, a genome-scale metabolic model of Lentisphaera araneosa HTCC2155: 11 reactions and 11 genes.
The model file names no subsystems; reactions are grouped by the subsystem or pathway that their identifiers have in BiGG, VMH, KEGG or MetaCyc, so a group may be only a fragment of its pathway.

1. 2-dehydro-3-deoxy-phosphogluconate aldolase, EC 4.1.2.55
   2-Dehydro-3-deoxy-D-gluconate 6-phosphate -> Glyceraldehyde 3-phosphate + Pyruvate  (cytosol)
   Genes: WP_007279747.1

2. Transaldolase, EC 2.2.1.2
   Glyceraldehyde 3-phosphate + Sedoheptulose 7-phosphate <-> D-Erythrose 4-phosphate + D-Fructose 6-phosphate  (cytosol)
   Genes: WP_007277390.1

3. Sedoheptulose 1,7-bisphosphate D-glyceraldehyde-3-phosphate-lyase, EC 4.1.2.13
   Sedoheptulose 1,7-bisphosphate <-> Dihydroxyacetone phosphate + D-Erythrose 4-phosphate  (cytosol)
   Genes: WP_007279096.1

4. Transketolase, EC 2.2.1.1
   D-Erythrose 4-phosphate + D-Xylulose 5-phosphate <-> D-Fructose 6-phosphate + Glyceraldehyde 3-phosphate  (cytosol)
   Genes: WP_007278397.1

5. Transketolase, EC 2.2.1.1
   Alpha-D-Ribose 5-phosphate + D-Xylulose 5-phosphate <-> Glyceraldehyde 3-phosphate + Sedoheptulose 7-phosphate  (cytosol)
   Genes: WP_007278397.1

6. Beta-D-Glucose-6-phosphate NADP+ 1-oxoreductase, EC 1.1.1.49
   NADP+ + Beta D glucose 6 phosphate -> 6-phospho-D-glucono-1,5-lactone + H+ + NADPH  (cytosol)
   Genes: WP_007278240.1

7. Glucose 6-phosphate dehydrogenase, EC 1.1.1.49
   D-Glucose 6-phosphate + NADP+ <-> 6-phospho-D-glucono-1,5-lactone + H+ + NADPH  (cytosol)
   Genes: WP_007278240.1

8. 6-phosphogluconolactonase, EC 3.1.1.31
   6-phospho-D-glucono-1,5-lactone + H2O -> 6-Phospho-D-gluconate + H+  (cytosol)
   Genes: WP_007276591.1 or WP_007279180.1 or WP_007281303.1

9. Phosphogluconate dehydrogenase, EC 1.1.1.44
   6-Phospho-D-gluconate + NADP+ -> CO2 + NADPH + D-Ribulose 5-phosphate  (cytosol)
   Genes: WP_007281149.1

10. Ribulose 5-phosphate 3-epimerase, EC 5.1.3.1
   D-Ribulose 5-phosphate <-> D-Xylulose 5-phosphate  (cytosol)
   Genes: WP_007278994.1

11. Ribose-5-phosphate isomerase, EC 5.3.1.6
   Alpha-D-Ribose 5-phosphate <-> D-Ribulose 5-phosphate  (cytosol)
   Genes: WP_007278546.1

Genes: WP_007279747.1, WP_007279096.1, WP_007278240.1, WP_007281149.1, WP_007276591.1, WP_007279180.1, WP_007281303.1, WP_007278994.1, WP_007278546.1, WP_007277390.1, WP_007278397.1

Subsystem: Pentose phosphate pathway